Organism: Prochlorococcus marinus str. NATL2A. Proteins placed by automatic annotation (unreviewed entries).

Member: phosphate acyltransferase (EC 2.3.1.274). Genes: plsX (PMN2A_1501, Q46HN9)
  a fatty acyl-[ACP] + phosphate = an acyl phosphate + holo-[ACP] [RHEA:42292]

Pathway: phospholipid metabolism (lipid metabolism) in Prochlorococcus marinus str. NATL2A.
